Thiamine biosynthesis in Desulfuromonas soudanensis WTL

Genome GCF_001278055.1 (Thermodesulfobacteriota); 8 of 11 orthologous groups present.

- ThiC, 4-amino-2-methyl-5-hydroxymethylpyrimidine (HMP) synthase ThiC (COG0422; EC 4.1.99.17): DSOUD_RS03045 (WP_053549620.1, 435 aa), DSOUD_RS14545 (WP_053552401.1, 434 aa)
  5-amino-1-(5-phospho-beta-D-ribosyl)imidazole + S-adenosyl-L-methionine = 4-amino-2-methyl-5-(phosphooxymethyl)pyrimidine + CO + 5'-deoxyadenosine + formate + L-methionine + 3 H(+)
- ThiD, Hydroxymethylpyrimidine/phosphomethylpyrimidine kinase (COG0351; EC 2.7.1.49;EC 2.7.4.7): DSOUD_RS14540 (WP_053551690.1, 483 aa)
  4-amino-5-hydroxymethyl-2-methylpyrimidine + ATP = 4-amino-2-methyl-5-(phosphooxymethyl)pyrimidine + ADP + H(+); 4-amino-2-methyl-5-(phosphooxymethyl)pyrimidine + ATP = 4-amino-2-methyl-5-(diphosphooxymethyl)pyrimidine + ADP
- ThiS, Sulfur carrier protein ThiS (COG2104): DSOUD_RS14695 (WP_082351302.1, 66 aa)
- ThiE, Thiamine monophosphate synthase (COG0352; EC 2.5.1.3): DSOUD_RS12450 (WP_053551318.1, 224 aa), DSOUD_RS14540 (WP_053551690.1, 483 aa), DSOUD_RS14710 (WP_279330574.1, 230 aa)
  (1) 2-[(2R,5Z)-2-carboxy-4-methylthiazol-5(2H)-ylidene]ethyl phosphate + 4-amino-2-methyl-5-(diphosphooxymethyl)pyrimidine + 2 H(+) = thiamine phosphate + CO2 + diphosphate. (2) 2-(2-carboxy-4-methylthiazol-5-yl)ethyl phosphate + 4-amino-2-methyl-5-(diphosphooxymethyl)pyrimidine + 2 H(+) = thiamine phosphate + CO2 + diphosphate. (3) 4-methyl-5-(2-phosphooxyethyl)-thiazole + 4-amino-2-methyl-5-(diphosphooxymethyl)pyrimidine + H(+) = thiamine phosphate + diphosphate
- ThiG, Thiazole synthase ThiGH, ThiG subunit (COG2022; EC 2.8.1.10): DSOUD_RS14700 (WP_053551718.1, 256 aa)
  [ThiS sulfur-carrier protein]-C-terminal-Gly-aminoethanethioate + 2-iminoacetate + 1-deoxy-D-xylulose 5-phosphate = [ThiS sulfur-carrier protein]-C-terminal Gly-Gly + 2-[(2R,5Z)-2-carboxy-4-methylthiazol-5(2H)-ylidene]ethyl phosphate + 2 H2O + H(+)
- ThiH, 2-iminoacetate synthase ThiH (COG1060; EC 4.1.99.19): DSOUD_RS01375 (WP_053549315.1, 359 aa), DSOUD_RS01380 (WP_096335416.1, 354 aa), DSOUD_RS14705 (WP_053551719.1, 375 aa)
  L-tyrosine + S-adenosyl-L-methionine + NADPH = 2-iminoacetate + 4-methylphenol + 5'-deoxyadenosine + L-methionine + NADP(+)
- ThiL, Thiamine monophosphate kinase (COG0611; EC 2.7.4.16): DSOUD_RS17460 (WP_053552199.1, 336 aa)
  thiamine phosphate + ATP = thiamine diphosphate + ADP
- ThiM, Hydroxyethylthiazole kinase (COG2145; EC 2.7.1.50): DSOUD_RS12455 (WP_053551319.1, 262 aa)
  5-(2-hydroxyethyl)-4-methylthiazole + ATP = 4-methyl-5-(2-phosphooxyethyl)-thiazole + ADP + H(+)
Not found in this genome: ThiI (COG0301), ThiN (COG1564), ThiR (COG1992)
